Vesicle trafficking > endomembrane trafficking > ESCRT (Endosomal Sorting Complex Required for Transport) complexes > VPS4-VTA1 ESCRT-disassembly complex
Ostreococcus lucimarinus, MapMan bin assignment (Mercator4 X4, Ensembl Plants 39)

Identifier: 22.6.4.4
Parent bin: Vesicle trafficking > endomembrane trafficking > ESCRT (Endosomal Sorting Complex Required for Transport) complexes
Child terms with annotated genes: Vesicle trafficking > endomembrane trafficking > ESCRT (Endosomal Sorting Complex Required for Transport) complexes > VPS4-VTA1 ESCRT-disassembly complex > VPS4/SKD1 ATPase component (1); Vesicle trafficking > endomembrane trafficking > ESCRT (Endosomal Sorting Complex Required for Transport) complexes > VPS4-VTA1 ESCRT-disassembly complex > VTA1 regulator component (1)

Vesicle trafficking > endomembrane trafficking > ESCRT (Endosomal Sorting Complex Required for Transport) complexes > VPS4-VTA1 ESCRT-disassembly complex > VPS4/SKD1 ATPase component (1):
- OSTLU_26031 (predicted protein)

Vesicle trafficking > endomembrane trafficking > ESCRT (Endosomal Sorting Complex Required for Transport) complexes > VPS4-VTA1 ESCRT-disassembly complex > VTA1 regulator component (1):
OSTLU_27567
